RNA processing > pre-mRNA splicing > spliceosome-associated non-snRNP MOS4-associated complex (MAC) > recruitment to spliceosome > arginine methyltransferase (PRMT5/CAU1)
Avicennia marina, MapMan bin assignment (PLAZA 5.0)

Identifier: 16.2.5.3.1
Parent bin: RNA processing > pre-mRNA splicing > spliceosome-associated non-snRNP MOS4-associated complex (MAC) > recruitment to spliceosome

Genes assigned to this bin (1):
- MSTRG.13931
